Pathway: Benzoate degradation - Pectobacterium quasiaquaticum
KEGG pathway pqu00362
Organism: Pectobacterium quasiaquaticum (Prokaryotes > Bacteria > Enterobacteria > Pectobacterium)
Projected from a reference pathway through KEGG orthologs, so not all of it need apply to this organism.
Class: Metabolism > Xenobiotics biodegradation and metabolism

## Reactions
  Cyclohexane-1-carboxylate => trans-4-Hydroxycyclohexanecarboxylate. Cyclohexane-1-carboxylate + 2 Reduced ferredoxin + Oxygen + 2 H+ <=> trans-4-Hydroxycyclohexanecarboxylate + 2 Oxidized ferredoxin + H2O (R13327, EC 1.14.15.40). Catalysed by ferredoxin, 2Fe-2S: fdx (IG609_005580).
  2-Hydroxymuconate <=> gamma-Oxalocrotonate (R03966, EC 5.3.2.6). Catalysed by 4-oxalocrotonate tautomerase: pptA (IG609_010130), IG609_011200, IG609_012930, IG609_016280.
  3-Oxoadipyl-CoA => Succinyl-CoA + Acetyl-CoA. Succinyl-CoA + Acetyl-CoA <=> CoA + 3-Oxoadipyl-CoA (R00829, EC 2.3.1.16). Catalysed by acetyl-CoA acyltransferase: fadA (IG609_000920), fadI (IG609_006325).
  3-Hydroxypimeloyl-CoA => 3-Oxopimeloyl-CoA. 3-Hydroxypimeloyl-CoA + NAD+ <=> 3-Oxopimeloyl-CoA + NADH + H+ (R05305, EC 1.1.1.35). Catalysed by 3-hydroxyacyl-CoA dehydrogenase / enoyl-CoA hydratase / 3-hydroxybutyryl-CoA epimerase: fadJ (IG609_006330); 3-hydroxyacyl-CoA dehydrogenase / enoyl-CoA hydratase / 3-hydroxybutyryl-CoA epimerase / enoyl-CoA isomerase: fadB (IG609_000925).
  3-Oxopimeloyl-CoA => Glutaryl-CoA. 3-Oxopimeloyl-CoA + CoA <=> Glutaryl-CoA + Acetyl-CoA (R05586, EC 2.3.1.16). Catalysed by acetyl-CoA acyltransferase: fadA, fadI.
  Crotonoyl-CoA => (S)-3-Hydroxybutanoyl-CoA. (S)-3-Hydroxybutanoyl-CoA <=> Crotonoyl-CoA + H2O (R03026, EC 4.2.1.17). Catalysed by 3-hydroxyacyl-CoA dehydrogenase / enoyl-CoA hydratase / 3-hydroxybutyryl-CoA epimerase: fadJ; 3-hydroxyacyl-CoA dehydrogenase / enoyl-CoA hydratase / 3-hydroxybutyryl-CoA epimerase / enoyl-CoA isomerase: fadB.
  Acetoacetyl-CoA => Acetyl-CoA. 2 Acetyl-CoA <=> CoA + Acetoacetyl-CoA (R00238, EC 2.3.1.16). Catalysed by acetyl-CoA acyltransferase: fadA, fadI.

## Compounds on the reference map, across all species
Pyruvate; Acetyl-CoA; Oxaloacetate; Acetaldehyde; Catechol; Succinyl-CoA; Phenol; 4-Hydroxybenzoate; Benzoate; 2,3-Dihydroxybenzoate; 3,4-Dihydroxybenzoate; Acetoacetyl-CoA; Benzoyl-CoA; Glutaryl-CoA; Hydroquinone; 3-Hydroxybenzoate; 2-Hydroxy-2,4-pentadienoate; 2,5-Dihydroxybenzoate; 2-Hydroxymuconate semialdehyde; 3-Oxoadipate; Crotonoyl-CoA; Pimeloyl-CoA; (S)-3-Hydroxybutanoyl-CoA; 3-Carboxy-cis,cis-muconate; 2-Carboxy-2,5-dihydro-5-oxofuran-2-acetate; Benzene; Resorcinol; 2-Maleylacetate; 3-Oxoadipyl-CoA; Glutaconyl-1-CoA; cis,cis-Muconate; 2-Hydroxymuconate; 4-Methoxybenzoate; Benzene-1,2,4-triol; 4-Hydroxybenzoyl-CoA; gamma-Oxalocrotonate; 2-Oxo-2,3-dihydrofuran-5-acetate; 4-Hydroxy-2-oxopentanoate; 2-Pyrone-4,6-dicarboxylate; 3-Hydroxy-cis,cis-muconate; 4-Oxocyclohexanecarboxylate; cis-1,2-Dihydrobenzene-1,2-diol; 4-Carboxy-4-hydroxy-2-oxoadipate; (1E,3E)-4-Hydroxybuta-1,3-diene-1,2,4-tricarboxylate; trans-4-Hydroxycyclohexanecarboxylate; (1E)-4-Oxobut-1-ene-1,2,4-tricarboxylate; 3-Carboxy-2-hydroxymuconate semialdehyde; 4-Carboxy-2-hydroxymuconate semialdehyde; 3-Carboxy-2,5-dihydro-5-oxofuran-2-acetate; 2-Hydroxy-2-hydropyrone-4,6-dicarboxylate; Parapyruvate; 4-Methylene-2-oxoglutarate; (1R,6S)-1,6-Dihydroxycyclohexa-2,4-diene-1-carboxylate; Cyclohexa-1,5-diene-1-carbonyl-CoA; 2-Aminobenzenesulfonate; 3-Sulfocatechol; 3-Hydroxypimeloyl-CoA; 3-Oxopimeloyl-CoA; 6-Carboxyhex-2-enoyl-CoA; 6-Hydroxycyclohex-1-ene-1-carbonyl-CoA; Cyclohexa-2,5-diene-1-carbonyl-CoA; Cyclohexa-1,4-diene-1-carbonyl-CoA; Cyclohex-1-ene-1-carbonyl-CoA; 2-Hydroxycyclohexane-1-carbonyl-CoA; 2-Oxocyclohexane-1-carbonyl-CoA; 6-Oxocyclohex-1-ene-1-carbonyl-CoA; Cyclohexane-1-carboxylate; Cyclohexane-1-carbonyl-CoA; 5-Carboxy-2-pentenoyl-CoA; (S)-5-Oxo-2,5-dihydrofuran-2-acetate; 3,4-Didehydroadipyl-CoA; 3,4-Didehydroadipyl-CoA semialdehyde; 2,3-Epoxy-2,3-dihydrobenzoyl-CoA; 2,6-Dihydroxybenzoate; cis-4-Hydroxycyclohexane-1-carboxylate; 4-Oxocyclohex-2-ene-1-carboxylate; 4-Oxocyclohex-2,5-dienecarboxylate

## Related pathways
  Glycolysis / Gluconeogenesis; Citrate cycle (TCA cycle); Tyrosine metabolism; Phenylalanine metabolism; Chlorocyclohexane and chlorobenzene degradation; Aminobenzoate degradation; Folate biosynthesis
